KBase model GCF_001281385.1, a genome-scale metabolic model of Candidatus Pseudothioglobus singularis PS1: subsystems with one or two reactions
The model file names no subsystems; reactions are grouped by the subsystem or pathway that their identifiers have in BiGG, VMH, KEGG or MetaCyc, so a group may be only a fragment of its pathway.

Cysteine Metabolism
- H2O + ATP + GTP + Sulfate <-> Phosphate + PPi + GDP + H+ + APS in the cytosol. Sulfate adenyltransferase, encoded by W908_RS00550.

Methane metabolism
- ATP + D-fructose-6-phosphate <-> ADP + H+ + D-fructose-1,6-bisphosphate in the cytosol. ATP:D-fructose-6-phosphate 1-phosphotransferase (EC 2.7.1.11), encoded by W908_RS00670.
- D-fructose-1,6-bisphosphate <-> Glycerone-phosphate + Glyceraldehyde3-phosphate in the cytosol. D-fructose-1,6-bisphosphate D-glyceraldehyde-3-phosphate-lyase (glycerone-phosphate-forming) (EC 4.1.2.13), encoded by W908_RS01030 or W908_RS07930.

glycerol-3-phosphate to cytochrome bo oxidase electron transfer
- Glycerol-3-phosphate + Ubiquinone-8 -> Glycerone-phosphate + Ubiquinol-8 in the cytosol. sn-glycerol 3-phosphate:ubiquinone-8 oxidoreductase (EC 1.1.5.3, 1.1.99.5), encoded by W908_RS03135.
- Glycerol-3-phosphate + 2-Demethylmenaquinone 8 -> Glycerone-phosphate + 2-Demethylmenaquinol 8 in the cytosol. anaerobic glycerol-3-phosphate dehydrogenase (EC 1.1.5.3, 1.1.99.5), encoded by W908_RS03135.

superpathway of (Kdo)2-lipid A biosynthesis
- D-Arabinose5-phosphate <-> D-Ribulose5-phosphate in the cytosol. D-arabinose-5-phosphate aldose-ketose-isomerase (EC 5.3.1.13), encoded by W908_RS01330.

Lipid A-core biosynthesis (E. coli K-12)
- 3 H+ + kdo2-lipid a + ADP-L-glycero-D-manno-heptose <-> ADP + heptosyl-kdo2-lipidA in the cytosol. heptosyltransferase I (LPS core synthesis) (EC 2.4.-.-), encoded by W908_RS07085.
- ADP-L-glycero-D-manno-heptose + heptosyl-kdo2-lipidA <-> ADP + heptosyl-heptosyl-kdo2-lipidA in the cytosol. heptosyltransferase II (LPS core synthesis) (EC 2.-.-.-), encoded by W908_RS07025.

Tryptophan metabolism
- H2O + 3-Hydroxy-L-kynurenine -> L-Alanine + H+ + 3-Hydroxyanthranilate in the cytosol. 3-Hydroxy-L-kynurenine hydrolase (EC 3.7.1.3), encoded by W908_RS05995.

Transport, Vacuolar
- H2O [cytosol] -> H2O [extracellular space]. H2Ot5, no gene assigned.
- L-Lysine [cytosol] + H+ [extracellular space] <-> L-Lysine [extracellular space] + H+ [cytosol]. L-lysine transport out via proton antiport reversible, encoded by W908_RS07130.

Purine and Pyrimidine Biosynthesis
- S-Dihydroorotate + Menaquinone 8 -> Orotate + Menaquinol 8 in the cytosol. dihydroorotic acid (menaquinone-8) (EC 1.3.3.1), encoded by W908_RS08630 and W908_RS01775.

Sulfur metabolism
- APS + FADH2 -> FAD + AMP + 2 H+ + Sulfite in the cytosol. AMP,sulfite:acceptor oxidoreductase (adenosine-5'-phosphosulfate-forming) (EC 1.8.99.2), encoded by W908_RS01265 and W908_RS01270.
- 3 H2O + 3 NADP + H2S <-> 3 NADPH + 3 H+ + Sulfite in the cytosol. hydrogen-sulfide:NADP+ oxidoreductase (EC 1.8.1.2, 1.8.2.2), encoded by W908_RS01185.

Teichoic acid biosynthesis
- Isopentenyldiphosphate + all-trans-Hexaprenyl diphosphate -> PPi + H+ + all-trans-Heptaprenyl diphosphate in the cytosol. trans-hexaprenyltranstransferase (EC 2.5.1.-, 2.5.1.30), encoded by W908_RS02770.

superpathway of phospholipid biosynthesis I (bacteria)
- Glycerol-3-phosphate + strcoa -> CoA + 1-octadecanoyl-sn-glycerol 3-phosphate in the cytosol. acyl-CoA:sn-glycerol-3-phosphate 1-O-acyltransferase (EC 2.3.1.15), encoded by W908_RS03865 and W908_RS07380.

Peptidoglycan Metabolism
- ATP + NH3 + Undecaprenyl-diphospho-N-acetylmuramoyl-(N-acetylglucosamine)-L-alanyl-D-glutamyl-L-lysyl-D-alanyl-D-alanine -> ADP + Phosphate + H+ + Undecaprenyl-diphospho-N-acetylmuramoyl-(N-acetylglucosamine)-L-alanyl-D-glutaminyl-L-lysyl-D-alanyl-D-alanine in the cytosol. Undecaprenyl-diphospho-N-acetylmuramoyl-(N-acetylglucosamine)- (EC 6.3.1.2), encoded by W908_RS01925 and W908_RS05630 and W908_RS01945 and W908_RS03985.

Inorganic Ion Transport and Metabolism
- H2O [cytosol] + ATP [cytosol] + Zn2+ [extracellular space] -> ADP [cytosol] + Phosphate [cytosol] + Zn2+ [cytosol] + H+ [cytosol]. zinc transport via ABC system (EC 3.A.1.15.-, 7.2.2.s), encoded by W908_RS01985 and W908_RS02690 and W908_RS07885.
- H2O [cytosol] + ATP [cytosol] + fe3 [extracellular space] -> ADP [cytosol] + Phosphate [cytosol] + H+ [cytosol] + fe3 [cytosol]. ATP phosphohydrolase (ferric-ion-transporting) (EC 3.6.3.30, 7.2.2.e), no gene assigned.

superpathway of chorismate metabolism
- H2O + GTP -> Formate + H+ + 7,8-Dihydroneopterin 3'-triphosphate in the cytosol. GTP 7,8-8,9-dihydrolase (EC 3.5.4.16), encoded by W908_RS06495.
- 1-4-Dihydroxy-2-naphthoate + Farnesylfarnesylgeraniol -> CO2 + PPi + 2-Demethylmenaquinol 8 in the cytosol. 1,4-dihydroxy-2-naphthoate octaprenyltransferase (EC 2.5.1.74), no gene assigned.

Citric Acid Cycle
- Fumarate + Menaquinol 8 <-> Succinate + Menaquinone 8 in the cytosol. fumarate reductase (EC 1.3.99.1), encoded by W908_RS02185 or (W908_RS02185 and W908_RS02190).
- Fumarate + 2-Demethylmenaquinol 8 <-> Succinate + 2-Demethylmenaquinone 8 in the cytosol. fumarate reductase (EC 1.3.99.1), encoded by W908_RS02185 or (W908_RS02185 and W908_RS02190).

Taurine and hypotaurine metabolism
- Phosphate + Acetyl-CoA <-> CoA + Acetylphosphate in the cytosol. acetyl-CoA:phosphate acetyltransferase (EC 2.3.1.8), encoded by W908_RS04700.
- O2 + 2-Oxoglutarate + Taurine -> CO2 + Succinate + Sulfite + Aminoacetaldehyde in the cytosol. Taurine, 2-oxoglutarate:O2 oxidoreductase (sulfite-forming) (EC 1.14.11.17), encoded by W908_RS07860 and W908_RS01900.

Oxidoreduction of electron transfer metabolites
- NADH [cytosol] + 4.5 H+ [cytosol] + Ubiquinone-8 [cytosol] <-> NAD [cytosol] + 3.5 H+ [extracellular space] + Ubiquinol-8 [cytosol]. NADH dehydrogenase (ubiquinone-8 & 3.5 protons) (EC 1.6.5.3), encoded by W908_RS01810 and W908_RS01850 and W908_RS01815 and W908_RS01870 and W908_RS01830 and W908_RS01835 and W908_RS01825 and W908_RS01840 and W908_RS01805 and W908_RS01855 and W908_RS01845 and W908_RS01865 and W908_RS01860.

rubber biosynthesis
- Isopentenyldiphosphate + Farnesyldiphosphate -> PPi + H+ + trans,trans,cis-Geranylgeranyl diphosphate in the cytosol. Farnesyl diphosphate:Isopentenyl diphosphate farnesyl cistransferase (EC 2.5.1.-), encoded by W908_RS08535.

Alanine and Aspartate Metabolism
- H2O + FAD + H+ + D-Alanine <-> NH3 + Pyruvate + FADH2 in the cytosol. D-Amino acid dehydrogenase (EC 1.4.99.1), encoded by W908_RS05940 and W908_RS04635.

D-Glutamine and D-glutamate metabolism
- ATP + L-Alanine + UDP-MurNAc -> ADP + Phosphate + H+ + UDP-N-acetylmuramoyl-L-alanine in the cytosol. UDP-N-acetylmuramate:L-alanine ligase (ADP-forming) (EC 6.3.2.8), encoded by W908_RS02575.
- ATP + D-Glutamate + UDP-N-acetylmuramoyl-L-alanine -> ADP + Phosphate + H+ + UDP-N-acetylmuramoyl-L-alanyl-D-glutamate in the cytosol. UDP-N-acetylmuramoyl-L-alanine:D-glutamate ligase(ADP-forming) (EC 6.3.2.9), encoded by W908_RS02530.

Phenylalanine metabolism
- NAD + 4 H+ + (3S)-3-Hydroxyadipyl-CoA <-> NADH + 3-Oxoadipyl-CoA in the cytosol. (S)-3-hydroxyacyl-CoA:NAD+ oxidoreductase (EC 1.1.1.157, 1.1.1.35), encoded by W908_RS00120 and W908_RS01525 and W908_RS01585 and W908_RS00370.
- 2-Oxoglutarate + L-Phenylalanine <-> L-Glutamate + Phenylpyruvate in the cytosol. L-Phenylalanine:2-oxoglutarate aminotransferase (EC 2.6.1.1, 2.6.1.5, 2.6.1.57), encoded by W908_RS07355 and W908_RS04600.

heterolactic fermentation
- NAD + 6-Phospho-D-gluconate <-> NADH + CO2 + D-Ribulose5-phosphate in the cytosol. rxn11040 (EC 1.1.1.343, 1.1.1.44), encoded by W908_RS05010.

ATP biosynthesis
- ADP [cytosol] + Phosphate [cytosol] + 4 H+ [extracellular space] <-> H2O [cytosol] + ATP [cytosol] + 3 H+ [cytosol]. F(1)-ATPase (EC 3.6.3.14, 7.1.2.2), encoded by W908_RS00295 and W908_RS00300 and W908_RS00285 and W908_RS00280 and W908_RS00290.

adenosylcobalamin biosynthesis II (aerobic)
- S-Adenosyl-L-methionine + UroporphyrinogenIII <-> S-Adenosyl-homocysteine + H+ + Precorrin 1 in the cytosol. S-adenosyl-L-methionine:uroporphyrinogen-III C-methyltransferase (EC 2.1.1.107), encoded by W908_RS02045.
- S-Adenosyl-L-methionine + Precorrin 1 <-> S-Adenosyl-homocysteine + Precorrin 2 in the cytosol. S-adenosyl-L-methionine:precorrin-1 C-methyltransferase (EC 2.1.1.107), encoded by W908_RS02045.

Butanoate metabolism
- ATP + CoA + Acetoacetate -> PPi + AMP + H+ + Acetoacetyl-CoA in the cytosol. Acetoacetate:CoA ligase (AMP-forming) (EC 6.2.1.16), encoded by W908_RS01885 or (W908_RS04705 and W908_RS06270 and W908_RS01545 and W908_RS05515).

Starch and sucrose metabolism
- CTP + Glucose-1-phosphate <-> PPi + CDP-glucose in the cytosol. CTP:alpha-D-glucose-1-phosphate cytidylyltransferase (EC 2.7.7.33), encoded by W908_RS06985.

ophiobolin F biosynthesis
- Isopentenyldiphosphate + Geranylgeranyl diphosphate -> PPi + H+ + pendp in the cytosol. geranylgeranyl-diphosphate:isopentenyl-diphosphate transtransferase (EC 2.5.1.81), encoded by W908_RS02770.

L-carnitine degradation I
- Carnitinyl-CoA <-> H2O + crotonobetainyl-CoA in the cytosol. Carnityl-CoA dehydratse (EC 4.2.1.-, 4.2.1.149), encoded by W908_RS01600.

aerobic respiration I (cytochrome c)
- Succinate + Ubiquinone-8 <-> Fumarate + Ubiquinol-8 in the cytosol. fumarate reductase complex (i.e. FRD, involved in anaerobic respiration, repressed in aerobic respiration) (EC 1.3.5.1, 1.3.99.1), encoded by W908_RS02185 or (W908_RS02185 and W908_RS02190).

Quinone Biosynthesis
- Isopentenyldiphosphate + pendp -> PPi + H+ + all-trans-Hexaprenyl diphosphate in the cytosol. PPTT (EC 2.5.1.-, 2.5.1.33), encoded by W908_RS02770.

Selenocompound metabolism
- H2O + ATP + Selenide <-> Phosphate + AMP + 2 H+ + Selenophosphate in the cytosol. ATP:selenide, water phosphotransferase (EC 2.7.9.3), encoded by W908_RS04270.

Benzoate degradation
- H+ + 4-Carboxymuconolactone -> CO2 + 3-oxoadipate-enol-lactone in the cytosol. 4-Carboxymuconolactone carboxy-lyase (EC 4.1.1.44), encoded by W908_RS00210.
- H2O + 3-oxoadipate-enol-lactone -> H+ + 3-Oxoadipate in the cytosol. 4-Carboxymethylbut-3-en-4-olide enol-lactonohydrolase (EC 3.1.1.24), encoded by W908_RS00230 and W908_RS04440.

Transport, extracellular
- Phosphate [extracellular space] + 3 Na+ [extracellular space] <-> Phosphate [cytosol] + 3 Na+ [cytosol]. phosphate transport in/out via three Na+ symporter (EC 2.A.58.-.-), encoded by W908_RS03140.
- Ca2+ [extracellular space] + H+ [cytosol] -> Ca2+ [cytosol] + H+ [extracellular space]. calcium transport in/out via proton antiporter (EC 2.A.19.-.-), no gene assigned.

long-chain fatty acid activation
- ATP + CoA + ocdca -> PPi + AMP + H+ + strcoa in the cytosol. acyl-coenzyme A ligase (EC 6.2.1.3), encoded by W908_RS04705 and W908_RS06270 and W908_RS01545 and W908_RS05515.
- ATP + CoA + Myristic acid -> PPi + AMP + H+ + Myristoyl-CoA in the cytosol. acyl-coenzyme A ligase (EC 6.2.1.3), encoded by W908_RS04705 and W908_RS06270 and W908_RS01545 and W908_RS05515.

Methionine and cysteine metabolism
- Succinate + H+ + Cystathionine <-> L-Cysteine + O-Succinyl-L-homoserine in the cytosol. O-Succinyl-L-homoserine succinate-lyase (adding cysteine) (EC 2.5.1.48), encoded by W908_RS02360.

Synthesis and degradation of ketone bodies
- HMG-CoA <-> Acetyl-CoA + Acetoacetate in the cytosol. (S)-3-hydroxy-3-methylglutaryl-CoA acetoacetate-lyase (acetyl-CoA-forming) (EC 4.1.3.4), encoded by W908_RS00940.

Valine, leucine, and isoleucine metabolism
- NAD + 3-Hydroxyisobutyrate <-> NADH + H+ + 3-Oxo-2-methylpropanoate in the cytosol. 3-Hydroxy-2-methylpropanoate:NAD+ oxidoreductase (EC 1.1.1.31), encoded by W908_RS04125 or (W908_RS00120 and W908_RS01585 and W908_RS00370 and W908_RS01525).
- NAD + 2-Isopropylmalate -> NADH + CO2 + 4MOP in the cytosol. 3-isopropylmalate dehydrogenase, no gene assigned.

Carbon fixation pathways in prokaryotes
- Fumarate + FADH2 -> FAD + Succinate + H+ in the cytosol. Succinate:(acceptor) oxidoreductase (EC 1.3.99.1), encoded by W908_RS02185 and W908_RS02190.

superpathway of cytosolic glycolysis (plants), pyruvate dehydrogenase and TCA cycle
- NAD + CoA + 2-Oxoglutarate <-> NADH + CO2 + Succinyl-CoA in the cytosol. 2-Oxoglutarate dehydrogenase complex (EC 1.2.1.M9, 1.2.4.2, 1.8.1.4), encoded by W908_RS05645 or W908_RS05650.

Channel-type facilitator
- H+ [extracellular space] + K+ [cytosol] <-> H+ [cytosol] + K+ [extracellular space]. potassium transport out via proton antiport (EC 2.A.37.-.-), encoded by W908_RS06125 or W908_RS06130.

Inositol Metabolism
- H2O + DKDI -> H+ + DKH in the cytosol. rxn03931 (EC 3.7.1.-), encoded by W908_RS01000.

Nucleotide Metabolism
- AMP + Triphosphate <-> ADP + PPi in the cytosol. adenylate kinase (Inorganic triphosphate), encoded by W908_RS00665.

superpathway of histidine, purine, and pyrimidine biosynthesis
- S-Dihydroorotate + Ubiquinone-8 -> Orotate + Ubiquinol-8 in the cytosol. (S)-dihydroorotate:quinone oxidoreductase (EC 1.3.3.1, 1.3.5.2), encoded by W908_RS08630 and W908_RS01775.

Respiration
- NADP + H+ + Reducedferredoxin <-> NADPH + Oxidizedferredoxin in the cytosol. Ferredoxin:NADP+ oxidoreductase (EC 1.18.1.2), encoded by W908_RS01195.

sedoheptulose bisphosphate bypass
- ATP + Sedoheptulose7-phosphate <-> ADP + H+ + Sedoheptulose 1,7-bisphosphate in the cytosol. ATP:Sedoheptulose 7-phosphate 1-phosphotransferase (EC 2.7.1.11), encoded by W908_RS00670.

pentose phosphate pathway (oxidative branch) I
- NADP + D-glucose-6-phosphate <-> NADPH + H+ + 6-phospho-D-glucono-1-5-lactone in the cytosol. D-glucose-6-phosphate:NADP+ 1-oxidoreductase (EC 1.1.1.363, 1.1.1.49), encoded by W908_RS05005.

Fatty acid activation
- ATP + CoA + octadecenoate <-> PPi + AMP + Octadecenoyl-CoA in the cytosol. fatty-acid--CoA ligase (octadecenoate), encoded by W908_RS04705 and W908_RS01545 and W908_RS06270 and W908_RS05515.

Threonine and Lysine Metabolism
- NADPH + NH3 + 2 H+ + tetrahydrodipicolinate -> NADP + meso-2,6-Diaminopimelate in the cytosol. diaminopimelate dehydrogenase, no gene assigned.

Toluene degradation
- H2O + NADP + p-Hydroxybenzaldehyde -> NADPH + 2 H+ + 4-Hydroxybenzoate in the cytosol. 4-Hydroxybenzaldehyde:NADP+ oxidoreductase (EC 1.2.1.7), no gene assigned.

Fatty Acid Metabolism
- 7 NADH + PPi + AMP + 8 Acetyl-CoA + 2 H+ + 6 FADH2 -> 7 H2O + ATP + 7 NAD + 8 CoA + 6 FAD + hexadecenoate in the cytosol. Fatty acid oxidation (n-C16:1), no gene assigned.
- 3 H2O + 3 NADP + CoA + CO2 + hexadecenoate -> 3 NADPH + O2 + 4 H+ + Malonyl-CoA + Myristic acid in the cytosol. fatty acid synthase (n-C16:1), no gene assigned.

Nitrogen metabolism
- H2O + CO2 -> H+ + H2CO3 in the cytosol. carbonate hydro-lyase (carbon-dioxide-forming) (EC 4.2.1.1), no gene assigned.

L-lysine biosynthesis I
- Pyruvate + L-Aspartate4-semialdehyde -> 2 H2O + H+ + Dihydrodipicolinate in the cytosol. L-Aspartate-4-semialdehyde hydro-lyase (adding pyruvate and cyclizing) (EC 4.2.1.52), no gene assigned.

L-isoleucine degradation I
- NAD + CoA + 3MOP -> NADH + CO2 + 2-Methylbutyryl-CoA in the cytosol. (S)-3-methyl-2-oxopentanoate:NAD+ 2-oxidoreductase (CoA-methylbutanoylating) (EC 1.2.1.-, 1.2.1.25), no gene assigned.

Vitamins and Cofactor Biosynthesis
- CTP + L-Cysteine + 4-phosphopantothenate -> Phosphate + H+ + CDP + (R)-4'-Phosphopantothenoyl-L-cysteine in the cytosol. phosphopantothenate-cysteine ligase, no gene assigned.